A KEGG organism pathway
Organism: Pantoea sp. At-9b (Prokaryotes > Bacteria > Enterobacteria > Pantoea)
Derived from the reference map by orthology, which does not show that the pathway is active here.

[Reactions]
- L-Leucine <=> 4-Methyl-2-oxopentanoate. L-Leucine + 2-Oxoglutarate <=> 4-Methyl-2-oxopentanoate + L-Glutamate (R01090, EC 2.6.1.42). Catalysed by branched-chain amino acid aminotransferase: Pat9b_3838, Pat9b_4175.
- Enzyme N6-(dihydrolipoyl)lysine => Enzyme N6-(lipoyl)lysine. Enzyme N6-(dihydrolipoyl)lysine + NAD+ <=> Enzyme N6-(lipoyl)lysine + NADH + H+ (R07618, EC 1.8.1.4). Catalysed by dihydrolipoyl dehydrogenase: Pat9b_0690.
- 2-Methylbut-2-enoyl-CoA => (2S,3S)-3-Hydroxy-2-methylbutanoyl-CoA. (2S,3S)-3-Hydroxy-2-methylbutanoyl-CoA <=> 2-Methylbut-2-enoyl-CoA + H2O (R04204, EC 4.2.1.17). Catalysed by 3-hydroxyacyl-CoA dehydrogenase / enoyl-CoA hydratase / 3-hydroxybutyryl-CoA epimerase: Pat9b_2786; 3-hydroxyacyl-CoA dehydrogenase / enoyl-CoA hydratase / 3-hydroxybutyryl-CoA epimerase / enoyl-CoA isomerase: Pat9b_0194.
- (2S,3S)-3-Hydroxy-2-methylbutanoyl-CoA <=> 2-Methylacetoacetyl-CoA. (2S,3S)-3-Hydroxy-2-methylbutanoyl-CoA + NAD+ <=> 2-Methylacetoacetyl-CoA + NADH + H+ (R04203, EC 1.1.1.35). Catalysed by 3-hydroxyacyl-CoA dehydrogenase / enoyl-CoA hydratase / 3-hydroxybutyryl-CoA epimerase: Pat9b_2786; 3-hydroxyacyl-CoA dehydrogenase / enoyl-CoA hydratase / 3-hydroxybutyryl-CoA epimerase / enoyl-CoA isomerase: Pat9b_0194.
- 2-Methylacetoacetyl-CoA => Propanoyl-CoA + Acetyl-CoA. Propanoyl-CoA + Acetyl-CoA <=> CoA + 2-Methylacetoacetyl-CoA (R00927, EC 2.3.1.16). Catalysed by acetyl-CoA acyltransferase: Pat9b_0193, Pat9b_2787.
- Acetyl-CoA <=> Acetoacetyl-CoA. 2 Acetyl-CoA <=> CoA + Acetoacetyl-CoA (R00238, EC 2.3.1.16). Catalysed by acetyl-CoA acyltransferase: Pat9b_0193, Pat9b_2787.
- 2-Methylprop-2-enoyl-CoA => (S)-3-Hydroxyisobutyryl-CoA. 2-Methylprop-2-enoyl-CoA + H2O <=> (S)-3-Hydroxyisobutyryl-CoA (R04224, EC 4.2.1.17). Catalysed by 3-hydroxyacyl-CoA dehydrogenase / enoyl-CoA hydratase / 3-hydroxybutyryl-CoA epimerase: Pat9b_2786; 3-hydroxyacyl-CoA dehydrogenase / enoyl-CoA hydratase / 3-hydroxybutyryl-CoA epimerase / enoyl-CoA isomerase: Pat9b_0194.
- (S)-3-Hydroxyisobutyrate <=> (S)-Methylmalonate semialdehyde. (S)-3-Hydroxyisobutyrate + NAD+ <=> (S)-Methylmalonate semialdehyde + NADH + H+ (R05066, EC 1.1.1.31). Catalysed by 3-hydroxyisobutyrate dehydrogenase: Pat9b_1782.
- (S)-Methylmalonate semialdehyde => Methylmalonate. (S)-Methylmalonate semialdehyde + NAD+ + H2O <=> Methylmalonate + NADH + H+ (R03869, EC 1.2.1.3). Catalysed by aldehyde dehydrogenase (NAD+): Pat9b_1863, Pat9b_2487.
- 3-Methylcrotonyl-CoA <=> 3-Hydroxyisovaleryl-CoA. 3-Hydroxyisovaleryl-CoA <=> 3-Methylcrotonyl-CoA + H2O (R04137, EC 4.2.1.17). Catalysed by 3-hydroxyacyl-CoA dehydrogenase / enoyl-CoA hydratase / 3-hydroxybutyryl-CoA epimerase: Pat9b_2786; 3-hydroxyacyl-CoA dehydrogenase / enoyl-CoA hydratase / 3-hydroxybutyryl-CoA epimerase / enoyl-CoA isomerase: Pat9b_0194.
- L-Valine <=> 3-Methyl-2-oxobutanoic acid. L-Valine + 2-Oxoglutarate <=> 3-Methyl-2-oxobutanoic acid + L-Glutamate (R01214, EC 2.6.1.42). Catalysed by branched-chain amino acid aminotransferase: Pat9b_3838, Pat9b_4175.
- 2-Methyl-3-oxopropanoate => Propanoyl-CoA. 2-Methyl-3-oxopropanoate + CoA + NAD+ <=> Propanoyl-CoA + CO2 + NADH + H+ (R00922, EC 1.2.1.27). Catalysed by malonate-semialdehyde dehydrogenase (acetylating) / methylmalonate-semialdehyde dehydrogenase: Pat9b_3732.
- L-Isoleucine <=> (S)-3-Methyl-2-oxopentanoic acid. L-Isoleucine + 2-Oxoglutarate <=> (S)-3-Methyl-2-oxopentanoic acid + L-Glutamate (R02199, EC 2.6.1.42). Catalysed by branched-chain amino acid aminotransferase: Pat9b_3838, Pat9b_4175.
- L-3-Aminoisobutanoate <=> (S)-Methylmalonate semialdehyde. L-3-Aminoisobutanoate + 2-Oxoglutarate <=> (S)-Methylmalonate semialdehyde + L-Glutamate (R04188, EC 2.6.1.22). Catalysed by 4-aminobutyrate aminotransferase / (S)-3-amino-2-methylpropionate transaminase / 5-aminovalerate transaminase: Pat9b_2476.

The pathway described above: Valine, leucine and isoleucine degradation - Pantoea sp. At-9b
KEGG pathway pao00280
Class: Metabolism > Amino acid metabolism
